# Photosynthesis > photophosphorylation > photosystem II > photosynthetic acclimation > regulatory phosphorylation > phosphatase (PBCP)

Organism: Miscanthus sinensis
Source: MapMan bin assignment (PLAZA 5.0)

Genes assigned to this bin (2):
- Misin05G048900
- Misin05G049800

Identifier: 1.1.1.5.1.4
Parent bin: Photosynthesis > photophosphorylation > photosystem II > photosynthetic acclimation > regulatory phosphorylation
